EMBL GEMs Flavobacterium enshiense DK69: Membrane Lipid Metabolism
Organism: Flavobacterium enshiense DK69
44 reactions and 20 genes.
The model file names no subsystems; reactions are grouped by the subsystem or pathway that their identifiers have in BiGG, VMH, KEGG or MetaCyc, so a group may be only a fragment of its pathway.

reaction | equation | compartment | EC | gene rule | PMID
Acetyl-CoA C-acyltransferase (decanoyl-CoA) (r) | 3-Oxododecanoyl-CoA + CoA => Acetyl-CoA + Decanoyl-CoA (n-C10:0CoA) | cytosol | 2.3.1.9 | WP_023572161.1 | -
Acetyl-CoA C-acetyltransferase | 2 Acetyl-CoA <=> Acetoacetyl-CoA + CoA | cytosol | 2.3.1.9 | WP_023572161.1 or WP_023572394.1 or WP_023573583.1 | -
3-hydroxyacyl-CoA dehydrogenase (acetoacetyl-CoA) | Acetoacetyl-CoA + H+ + NADH <=> (S)-3-Hydroxybutanoyl-CoA + NAD+ | cytosol | 1.1.1.35 | WP_023574887.1 | -
3-hydroxyacyl-CoA dehydratase (3-hydroxybutanoyl-CoA) | (S)-3-Hydroxybutanoyl-CoA <=> Crotonoyl-CoA + H2O | cytosol | 4.2.1.55 | WP_023572749.1 | -
Acyl-CoA dehydrogenase (butanoyl-CoA) | Butanoyl-CoA + FAD <=> Crotonoyl-CoA + FADH2 | cytosol | 1.3.99.3 | WP_023574483.1 | -
Acetyl-CoA C-acyltransferase (butanoyl-CoA) (r) | Acetyl-CoA + Butanoyl-CoA <=> 3-Oxohexanoyl-CoA + CoA | cytosol | 2.3.1.9 | WP_023572161.1 | -
3-hydroxyacyl-CoA dehydrogenase (3-oxohexanoyl-CoA) | 3-Oxohexanoyl-CoA + H+ + NADH <=> (S)-3-Hydroxyhexanoyl-CoA + NAD+ | cytosol | 1.1.1.35 | WP_023572162.1 or WP_023574887.1 | -
3-hydroxyacyl-CoA dehydratase (3-hydroxyhexanoyl-CoA) | (S)-3-Hydroxyhexanoyl-CoA <=> H2O + Trans-Hex-2-enoyl-CoA | cytosol | 4.2.1.74 | WP_023572749.1 | -
Acyl-CoA dehydrogenase (hexanoyl-CoA) | FAD + Hexanoyl-CoA (n-C6:0CoA) <=> FADH2 + Trans-Hex-2-enoyl-CoA | cytosol | 1.3.99.3 | WP_023574483.1 | -
Acetyl-CoA C-acyltransferase (hexanoyl-CoA) (r) | Acetyl-CoA + Hexanoyl-CoA (n-C6:0CoA) <=> 3-Oxooctanoyl-CoA + CoA | cytosol | 2.3.1.9 | WP_023572161.1 | -
3-hydroxyacyl-CoA dehydrogenase (3-oxooctanoyl-CoA) | 3-Oxooctanoyl-CoA + H+ + NADH <=> (S)-3-Hydroxyoctanoyl-CoA + NAD+ | cytosol | 1.1.1.35 | WP_023572162.1 or WP_023574887.1 | -
3-hydroxyacyl-CoA dehydratase (3-hydroxyoctanoyl-CoA) | (S)-3-Hydroxyoctanoyl-CoA <=> H2O + Trans-Oct-2-enoyl-CoA | cytosol | 4.2.1.74 | WP_023572749.1 | -
Acyl-CoA dehydrogenase (octanoyl-CoA) | FAD + Octanoyl-CoA (n-C8:0CoA) <=> FADH2 + Trans-Oct-2-enoyl-CoA | cytosol | 1.3.99.3 | WP_023574483.1 | -
Acetyl-CoA C-acyltransferase (octanoyl-CoA) (r) | Acetyl-CoA + Octanoyl-CoA (n-C8:0CoA) <=> 3-Oxodecanoyl-CoA + CoA | cytosol | 2.3.1.9 | WP_023572161.1 | -
3-hydroxyacyl-CoA dehydrogenase (3-oxodecanoyl-CoA) | 3-Oxodecanoyl-CoA + H+ + NADH <=> (S)-3-Hydroxydecanoyl-CoA + NAD+ | cytosol | 1.1.1.35 | WP_023572162.1 or WP_023574887.1 | -
3-hydroxyacyl-CoA dehydratase (3-hydroxydecanoyl-CoA) | (S)-3-Hydroxydecanoyl-CoA <=> Trans-Dec-2-enoyl-CoA + H2O | cytosol | 4.2.1.74 | WP_023572749.1 | -
Acyl-CoA dehydrogenase (decanoyl-CoA) | Decanoyl-CoA (n-C10:0CoA) + FAD <=> Trans-Dec-2-enoyl-CoA + FADH2 | cytosol | 1.3.99.3 | WP_023574483.1 | -
Acetyl-CoA C-acyltransferase (dodecanoyl-CoA) (r) | Acetyl-CoA + Dodecanoyl-CoA (n-C12:0CoA) <=> 3-Oxotetradecanoyl-CoA + CoA | cytosol | 2.3.1.9 | WP_023572161.1 | -
3-hydroxyacyl-CoA dehydrogenase (3-oxotetradecanoyl-CoA) | 3-Oxotetradecanoyl-CoA + H+ + NADH <=> (S)-3-Hydroxytetradecanoyl-CoA + NAD+ | cytosol | 1.1.1.35 | WP_023572162.1 or WP_023574887.1 | -
3-hydroxyacyl-CoA dehydratase (3-hydroxytetradecanoyl-CoA) | (S)-3-Hydroxytetradecanoyl-CoA <=> H2O + Trans-Tetradec-2-enoyl-CoA | cytosol | 4.2.1.74 | WP_023572749.1 | -
Acyl-CoA dehydrogenase (tetradecanoyl-CoA) | FAD + Tetradecanoyl-CoA (n-C14:0CoA) <=> FADH2 + Trans-Tetradec-2-enoyl-CoA | cytosol | 1.3.99.3 | WP_023574483.1 | -
3-cis-2-trans-enoyl-CoA isomerase | Tetradecenoyl-CoA (n-C14:1CoA) <=> Trans-Tetradec-2-enoyl-CoA | cytosol | 5.3.3.8 | WP_023572749.1 | -
Acetyl-CoA C-acyltransferase (tetradecanoyl-CoA) (r) | Acetyl-CoA + Tetradecanoyl-CoA (n-C14:0CoA) <=> 3-Oxohexadecanoyl-CoA + CoA | cytosol | 2.3.1.9 | WP_023572161.1 | -
3-hydroxyacyl-CoA dehydrogenase (3-oxohexadecanoyl-CoA) | 3-Oxohexadecanoyl-CoA + H+ + NADH <=> (S)-3-Hydroxyhexadecanoyl-CoA + NAD+ | cytosol | 1.1.1.35 | WP_023572162.1 or WP_023574887.1 | -
3-hydroxyacyl-CoA dehydratase (3-hydroxyhexadecanoyl-CoA) | (S)-3-Hydroxyhexadecanoyl-CoA <=> H2O + Trans-Hexadec-2-enoyl-CoA | cytosol | 4.2.1.74 | WP_023572749.1 | -
Acyl-CoA dehydrogenase (hexadecanoyl-CoA) | FAD + Palmitoyl-CoA (n-C16:0CoA) <=> FADH2 + Trans-Hexadec-2-enoyl-CoA | cytosol | 1.3.99.3 | WP_023574483.1 | -
3-cis-2-trans-enoyl-CoA isomerase | Hexadecenoyl-CoA (n-C16:1CoA) <=> Trans-Hexadec-2-enoyl-CoA | cytosol | 5.3.3.8 | WP_023572749.1 | -
Acetyl-CoA acyltransferase (hexadecanoyl-CoA), (r) | 3-Oxooctadecanoyl-CoA + CoA <=> Acetyl-CoA + Palmitoyl-CoA (n-C16:0CoA) | cytosol | - | - | -
Acetyl-CoA carboxylase | Acetyl-CoA + ATP + Bicarbonate => ADP + H+ + Malonyl-CoA + Phosphate | cytosol | 6.4.1.2 | - | -
Malonyl-CoA-ACP transacylase | Acyl carrier protein + Malonyl-CoA <=> CoA + Malonyl-[acyl-carrier protein] | cytosol | 2.3.1.86 | WP_023573410.1 or (WP_023573185.1 and WP_023573410.1) | -
Fatty acid biosynthesis (n-C14:1) | Acetoacetyl-ACP + 16 H+ + 5 Malonyl-[acyl-carrier protein] + 11 NADPH => 5 Acyl carrier protein + 5 CO2 + 6 H2O + 11 NADP+ + Cis-tetradec-7-enoyl-[acyl-carrier protein] (n-C14:1) | cytosol | - | - | -
Acetyl-CoA ACP transacylase | Acyl carrier protein + Acetyl-CoA <=> Acetyl-ACP + CoA | cytosol | 2.3.1.86 | WP_023572791.1 or WP_023572852.1 or WP_023573184.1 or WP_023574420.1 or WP_035629753.1 or WP_035630253.1 or WP_035630350.1 or (WP_007137004.1 and WP_035629753.1) or (WP_023573185.1 and WP_023573188.1) | -
Beta-ketoacyl-ACP synthase | Acetyl-ACP + H+ + Malonyl-[acyl-carrier protein] => Acyl carrier protein + Acetoacetyl-ACP + CO2 | cytosol | 2.3.1.86 | WP_023572791.1 or WP_023572852.1 or WP_023573184.1 or WP_035630253.1 or WP_035630350.1 or (WP_023572791.1 and WP_023574420.1) | -
Beta-ketoacyl-ACP synthase (2) | Acetyl-CoA + H+ + Malonyl-[acyl-carrier protein] => Acetoacetyl-ACP + CO2 + CoA | cytosol | 2.3.1.180 | WP_023572791.1 or WP_023572852.1 or WP_023573188.1 or WP_035629753.1 or WP_035630253.1 or (WP_023572791.1 and WP_023574420.1) | -
3-hydroxy-myristoyl-ACP synthesis | Dodecanoyl-ACP (n-C12:0ACP) + 2 H+ + Malonyl-[acyl-carrier protein] + NADPH => (R)-3-Hydroxytetradecanoyl-[acyl-carrier protein] + Acyl carrier protein + CO2 + NADP+ | cytosol | - | (WP_023572518.1 and WP_023572791.1) or (WP_023572518.1 and WP_023573184.1) or (WP_023572518.1 and WP_023572791.1 and WP_023574420.1) or (WP_023572791.1 and WP_023574420.1 and WP_035630744.1) | -
Malonyl-ACP decarboxylase | H+ + Malonyl-[acyl-carrier protein] => Acetyl-ACP + CO2 | cytosol | 4.1.1.87 | WP_023572791.1 or WP_023572852.1 or WP_023573184.1 or WP_035630253.1 | -
Acyl-CoA dehydrogenase (dodecanoyl-CoA) | Dodecanoyl-CoA (n-C12:0CoA) + FAD => Trans-Dodec-2-enoyl-CoA + FADH2 | cytosol | 1.3.99.3 | WP_023574483.1 | -
3-hydroxyacyl-CoA dehydratase (3-hydroxydodecanoyl-CoA) | (S)-3-Hydroxydodecanoyl-CoA <=> Trans-Dodec-2-enoyl-CoA + H2O | cytosol | 4.2.1.74 | WP_023572749.1 | -
Acyl-CoA dehydrogenase (octadecanoyl-CoA) | FAD + Stearoyl-CoA (n-C18:0CoA) <=> FADH2 + Trans-Octadec-2-enoyl-CoA | cytosol | - | WP_023574483.1 | -
3-cis-2-trans-enoyl-CoA isomerase | Octadecenoyl-CoA (n-C18:1CoA) <=> Trans-Octadec-2-enoyl-CoA | cytosol | 5.3.3.8 | WP_023572749.1 | -
3-hydroxyacyl-CoA dehydratase (3-hydroxyoctadecanoyl-CoA) | (S)-3-Hydroxyoctadecanoyl-CoA <=> H2O + Trans-Octadec-2-enoyl-CoA | cytosol | 4.2.1.134 | WP_023572749.1 | -
3-hydroxyacyl-CoA dehydrogenase (3-oxododecanoyl-CoA) | 3-Oxododecanoyl-CoA + H+ + NADH <=> (S)-3-Hydroxydodecanoyl-CoA + NAD+ | cytosol | 1.1.1.35 | WP_023572162.1 or WP_023574887.1 | -
3-hydroxyacyl-CoA dehydrogenase (3-oxooctadecanoyl-CoA), peroxisomal | 3-Oxooctadecanoyl-CoA + H+ + NADH <=> (S)-3-Hydroxyoctadecanoyl-CoA + NAD+ | cytosol | 1.1.1.35 | WP_023574887.1 | -
3-hydroxyacyl-CoA dehydrogenase (3-oxooctadecanoyl-CoA) | (S)-3-Hydroxyoctadecanoyl-CoA + NAD+ => 3-Oxooctadecanoyl-CoA + H+ + NADH | cytosol | 1.1.1.35 | - | -